A KEGG organism pathway
Organism: Micrococcus terreus (Prokaryotes > Bacteria > Actinomycetota > Micrococcus)
Derived from the reference map by orthology, which does not show that the pathway is active here.

## Reactions
- Dolichyl phosphate D-mannose + [Protein]-L-serine => (Man)1 (Ser/Thr)1. Dolichyl phosphate D-mannose + [Protein]-L-serine <=> Dolichyl phosphate + G13027 (R07620, EC 2.4.1.109). Catalysed by dolichyl-phosphate-mannose-protein mannosyltransferase: R3I42_00465.

The pathway described above: Mannose type O-glycan biosynthesis - Micrococcus terreus
KEGG pathway mteu00515
Class: Metabolism > Glycan biosynthesis and metabolism

Biosynthesis of mammalian O-mannosyl glycans is initiated by the transfer of mannose from mannose-P-Dol to serine or threonine residue, followed by extensions with N-acetylglucosamine (GlcNAc) and galactose (Gal) to generate core M1, M2 and M3 glycans. Core M1 and M2 glycans can then be further attached by fucose residues, sialic acid terminals and sulfatded glucuroinc acid terminals. Core M3 glycan is involved in the synthesis of alpha-dystroglycan, a heavily glycosylated protein found in muscle and brain tissues. Core M3 glycan contains a tandem repeat of ribitol 5-phosphate (Rbo5P) and -alpha3-GlcA-beta3-Xyl- repeating structures. Defects of genes encoding core glycans and modified core M3 glycans are associated with various congenital diseases, such as muscular dystrophies caused by reduced O-mannosylation of alpha-dystroglycan in skeletal muscles.
